Organism: Zostera marina
Source: ZmarinaCyc enzyme list, placed on PMN pathways by enzyme name (computationally predicted pathway/genome database)

Steps:
1. UDP-α-D-glucose + H2O + 2 NAD+ => UDP-α-D-glucuronate + 2 NADH + 3 H+ (EC 1.1.1.22)
   enzyme: UDP-glucose 6-dehydrogenase, encoded by Zosma06g10040, Zosma01g01970
2. UDP-α-D-glucuronate + H+ => UDP-α-D-xylose + CO2 (EC 4.1.1.35)
   enzyme: UDP-xylose synthase, encoded by Zosma06g15420, Zosma04g25360, Zosma02g00540, Zosma01g28230

Genes (6): Zosma06g10040, Zosma01g01970, Zosma06g15420, Zosma04g25360, Zosma02g00540, Zosma01g28230

Pathway name: UDP-α-D-xylose biosynthesis

Identifier: PWY-4821
Synonyms: UDP-xylose biosynthesis; UDP-D-xylose biosynthesis
Pathway class: UDP-sugar Biosynthesis
Part of: UDP-sugars interconversion
Sub-pathways: UDP-α-D-glucuronate biosynthesis (from UDP-glucose)
Linked pathways: UDP-α-D-glucose -> UDP-α-D-glucose biosynthesis I
Evidence in the reference record: computational

Summary (from the reference record of this pathway):
General Information: UDP-xylose (UDP-Xyl) is a nucleotide sugar involved in the synthesis of diverse plant cell wall hemicellulose (xyloglucan, xylan) and minor plant metabolites. Moreover, UDP-Xyl is required for the synthesis of glycoproteins, animal proteoglycans and fungal polysaccharides (for review see [PMID 12481102]). This Pathway in Plants: In plants, the biosynthesis of UDP-Xyl occurs both in the cytosol and in membrane-bound compartments. The major biosynthesis route occurs through the conversion of UDP-glucose (UDP-Glc). This conversion involves two enzymatic steps: the oxidation of UDP-Glc to UDP-glucuronate (UDP-GlcA) by a UDP-Glc dehydrogenase and the subsequent decarboxylation to UDP-Xyl by a UDP-GlcA decarboxylase. Regulation of these enzymes is important in understanding the partitioning of carbon into hemicellulose away from starch, sucrose and cellulose, which are irreversible processes. Biochemical evidence suggests that the timing of expression of UDP-Glc dehydrogenase and to some extent that of UDP-GlcA decarboxylase may control the flux of carbon into hemicellulose in vascular differentiating tissues. Key Notes on the Enzymes: In plants, two different types of UDP-Glc dehydrogenases have been identified so far: the first type, exemplified by the UDP-Glc dehydrogenase isolated from soybean nodules [PMID 8938413], has a unique catalytic activity towards UDP-Glc (EC 1.1.1.22); the second type exemplified by the mammalian-like tobacco dehydrogenase [PMID 15821883] has dual dehydrogenase activities towards UDP-Glc (EC 1.1.1.22) and ethanol (EC 1.1.1.1). Similarly, biochemical analysis of UDP-glucuronate decarboxylases suggests that this enzyme may come in different forms [PMID 15821883].
